A KEGG organism pathway
Organism: Conchiformibius kuhniae (Prokaryotes > Bacteria > Betaproteobacteria > Conchiformibius)
Genes are placed on KEGG's reference pathway by orthology. The organism may not use every step.

Reaction sequence 1 (genes listed for only part of it)
(1) D-Glyceraldehyde 3-phosphate + Pyruvate <=> 1-Deoxy-D-xylulose 5-phosphate. Pyruvate + D-Glyceraldehyde 3-phosphate <=> 1-Deoxy-D-xylulose 5-phosphate + CO2 (R05636, EC 2.2.1.7). Catalysed by 1-deoxy-D-xylulose-5-phosphate synthase: dxs (LVJ77_10310).
(2) 1-Deoxy-D-xylulose 5-phosphate => 2-C-Methyl-D-erythritol 4-phosphate. 2-C-Methyl-D-erythritol 4-phosphate + NADP+ <=> 1-Deoxy-D-xylulose 5-phosphate + NADPH + H+ (R05688, EC 1.1.1.267). Catalysed by 1-deoxy-D-xylulose-5-phosphate reductoisomerase: ispC (LVJ77_08115).
(3) 2-C-Methyl-D-erythritol 4-phosphate => 4-(Cytidine 5'-diphospho)-2-C-methyl-D-erythritol. Reaction R05633. No gene is listed for this step.
(4) 4-(Cytidine 5'-diphospho)-2-C-methyl-D-erythritol => 2-Phospho-4-(cytidine 5'-diphospho)-2-C-methyl-D-erythritol. 4-(Cytidine 5'-diphospho)-2-C-methyl-D-erythritol + ATP <=> 2-Phospho-4-(cytidine 5'-diphospho)-2-C-methyl-D-erythritol + ADP (R05634, EC 2.7.1.148). Catalysed by 4-diphosphocytidyl-2-C-methyl-D-erythritol kinase: ispE (LVJ77_10650).
(5) 2-Phospho-4-(cytidine 5'-diphospho)-2-C-methyl-D-erythritol => 2-C-Methyl-D-erythritol 2,4-cyclodiphosphate. 2-Phospho-4-(cytidine 5'-diphospho)-2-C-methyl-D-erythritol <=> 2-C-Methyl-D-erythritol 2,4-cyclodiphosphate + CMP (R05637, EC 4.6.1.12). Catalysed by 2-C-methyl-D-erythritol 2,4-cyclodiphosphate synthase: ispF (LVJ77_08975).
(6) 2-C-Methyl-D-erythritol 2,4-cyclodiphosphate => 1-Hydroxy-2-methyl-2-butenyl 4-diphosphate. 2-C-Methyl-D-erythritol 2,4-cyclodiphosphate + 2 Reduced ferredoxin <=> 1-Hydroxy-2-methyl-2-butenyl 4-diphosphate + H2O + 2 Oxidized ferredoxin (R08689, EC 1.17.7.1). Catalysed by (E)-4-hydroxy-3-methylbut-2-enyl-diphosphate synthase: ispG (LVJ77_01250). Alternatively: 1-Hydroxy-2-methyl-2-butenyl 4-diphosphate + H2O + Oxidized flavodoxin <=> 2-C-Methyl-D-erythritol 2,4-cyclodiphosphate + Reduced flavodoxin (R10859, EC 1.17.7.3). Catalysed by (E)-4-hydroxy-3-methylbut-2-enyl-diphosphate synthase: ispG.
(7) 1-Hydroxy-2-methyl-2-butenyl 4-diphosphate => Isopentenyl diphosphate. 1-Hydroxy-2-methyl-2-butenyl 4-diphosphate + 2 Reduced ferredoxin + 2 H+ <=> Isopentenyl diphosphate + 2 Oxidized ferredoxin + H2O (R05884, EC 1.17.7.4). Catalysed by 4-hydroxy-3-methylbut-2-en-1-yl diphosphate reductase: ispH (LVJ77_07195).
(8) Isopentenyl diphosphate <=> Dimethylallyl diphosphate. Reaction R01123. No gene is listed for this step.

Reaction sequence 2 (genes listed for only part of it)
(1) Dimethylallyl diphosphate + Isopentenyl diphosphate => Geranyl diphosphate. Dimethylallyl diphosphate + Isopentenyl diphosphate <=> Diphosphate + Geranyl diphosphate (R01658, EC 2.5.1.1). Catalysed by farnesyl diphosphate synthase: LVJ77_08180.
(2) Geranyl diphosphate + Isopentenyl diphosphate => trans,trans-Farnesyl diphosphate. Geranyl diphosphate + Isopentenyl diphosphate <=> Diphosphate + trans,trans-Farnesyl diphosphate (R02003, EC 2.5.1.10). Catalysed by farnesyl diphosphate synthase: LVJ77_08180.
(3) trans,trans-Farnesyl diphosphate + Isopentenyl diphosphate => Geranylgeranyl diphosphate. Reaction R02061. No gene is listed for this step.

Further reactions
* Acetyl-CoA <=> Acetoacetyl-CoA. 2 Acetyl-CoA <=> CoA + Acetoacetyl-CoA (R00238, EC 2.3.1.9). Catalysed by acetyl-CoA C-acetyltransferase: LVJ77_02075.
* trans-Anhydromevalonate 5-phosphate => Isopentenyl phosphate. trans-Anhydromevalonate 5-phosphate <=> Isopentenyl phosphate + CO2 (R12895, EC 4.1.1.126). Catalysed by flavin prenyltransferase: LVJ77_11540.
* 1-Hydroxy-2-methyl-2-butenyl 4-diphosphate => Dimethylallyl diphosphate. Dimethylallyl diphosphate + 2 Oxidized ferredoxin + H2O <=> 1-Hydroxy-2-methyl-2-butenyl 4-diphosphate + 2 Reduced ferredoxin + 2 H+ (R08210, EC 1.17.7.4). Catalysed by 4-hydroxy-3-methylbut-2-en-1-yl diphosphate reductase: ispH.

The pathway described above: Terpenoid backbone biosynthesis - Conchiformibius kuhniae
KEGG pathway ckh00900
Class: Metabolism > Metabolism of terpenoids and polyketides
